Organism: Coffea canephora
Source: MapMan bin assignment (PLAZA 5.0)

Genes assigned to this bin (6):
Cc07_g02840, Cc11_g13890, Cc02_g33520, Cc11_g08430, Cc08_g14310, Cc11_g10680

MapMan bin: Phytohormone action > signalling peptides > NCRP (non-cysteine-rich-peptide) category > CLE-peptide activity > CLE-precursor polypeptide
Identifier: 11.10.1.10.1
Parent bin: Phytohormone action > signalling peptides > NCRP (non-cysteine-rich-peptide) category > CLE-peptide activity
